Organism: Rhodoferax antarcticus ANT.BR. Proteins placed by automatic annotation (unreviewed entries).

Member: phenylacetate--CoA ligase (EC 6.2.1.30). Genes: BLL52_1462 (A0A1Q8YGQ6)
  2-phenylacetate + ATP + CoA = phenylacetyl-CoA + AMP + diphosphate [RHEA:20956]

Pathway: phenylacetate degradation (aromatic compound metabolism) in Rhodoferax antarcticus ANT.BR.
